# Cell cycle organisation > mitosis and meiosis > metaphase to anaphase transition > Anaphase-Promoting Complex/Cyclosome (APC/C)-dependent ubiquitination > APC/C E3 ubiquitin protein ligase complex > arc lamp subcomplex > component APC8

Organism: Chara braunii
Source: MapMan bin assignment (PLAZA 5.0)

Genes assigned to this bin (1):
- CBR_g45228

Identifier: 13.3.3.1.1.2.4
Parent bin: Cell cycle organisation > mitosis and meiosis > metaphase to anaphase transition > Anaphase-Promoting Complex/Cyclosome (APC/C)-dependent ubiquitination > APC/C E3 ubiquitin protein ligase complex > arc lamp subcomplex
